# Protein modification > targeting peptide maturation > mitochondrion > targeting peptid degrading peptidase (PreP)

Organism: Brassica oleracea
Source: MapMan bin assignment (PLAZA 5.0)

Genes assigned to this bin (3):
- BolC3t17311H
- BolC6t35586H
- BolC1t04455H

Identifier: 18.11.2.6
Parent bin: Protein modification > targeting peptide maturation > mitochondrion
